Organism: Cocos nucifera. Proteins placed by automatic annotation (unreviewed entries).

Sub-pathway: 5-amino-6-(D-ribitylamino)uracil from GTP
Step 1 of 4: GTP cyclohydrolase II (EC 3.5.4.25). Genes: COCNU_13G003420 (A0A8K0ISJ2), COCNU_04G002300 (A0A8K0N094)
  GTP + 4 H2O = 2,5-diamino-6-hydroxy-4-(5-phosphoribosylamino)-pyrimidine + formate + 2 phosphate + 3 H(+) [RHEA:23704]

Not placed at a step:
Other members. Genes: COCNU_02G015290 (A0A8K0I069), COCNU_14G009850 (A0A8K0NCS4)

Pathway: riboflavin biosynthesis (cofactor biosynthesis) in Cocos nucifera.
